# Nicotinate and nicotinamide metabolism - Xenorhabdus sp. TH1
KEGG pathway xet00760
Organism: Xenorhabdus sp. TH1 (Prokaryotes > Bacteria > Enterobacteria > Xenorhabdus)
Genes are placed on KEGG's reference pathway by orthology. The organism may not use every step.
Only part of this genome's gene assignments is listed here.
Class: Metabolism > Metabolism of cofactors and vitamins

Reactions:
* Nicotinate D-ribonucleotide <=> Deamino-NAD+. ATP + Nicotinate D-ribonucleotide <=> Diphosphate + Deamino-NAD+ (R03005, EC 2.7.7.1, 2.7.7.18). Catalysed by nicotinate-nucleotide adenylyltransferase: nadD (WDV74_11540); HTH-type transcriptional regulator, transcriptional repressor of NAD biosynthesis genes: nadR (WDV74_13605).
* Nicotinate D-ribonucleotide <=> Nicotinate. Nicotinate D-ribonucleotide + Diphosphate + ADP + Orthophosphate <=> Nicotinate + 5-Phospho-alpha-D-ribose 1-diphosphate + ATP + H2O + H+ (R01724, EC 6.3.4.21). Catalysed by nicotinate phosphoribosyltransferase: pncB (WDV74_10475).
* Nicotinate D-ribonucleotide => Nicotinate D-ribonucleoside. Nicotinate D-ribonucleotide + H2O <=> Nicotinate D-ribonucleoside + Orthophosphate (R03346, EC 3.1.3.5). Catalysed by 5'/3'-nucleotidase: surE (WDV74_03265); 5'-nucleotidase / UDP-sugar diphosphatase: ushA (WDV74_13035).
* Nicotinate D-ribonucleoside <=> Nicotinate. Nicotinate D-ribonucleoside + Orthophosphate <=> Nicotinate + alpha-D-Ribose 1-phosphate + H+ (R02295, EC 2.4.2.1). Catalysed by purine-nucleoside phosphorylase: deoD (WDV74_13895).
* Deamino-NAD+ => Nicotinate D-ribonucleotide. Deamino-NAD+ + H2O <=> AMP + Nicotinate D-ribonucleotide (R03004, EC 3.6.1.22, 3.6.1.9). Catalysed by NAD+ diphosphatase: nudC (WDV74_01390); nucleoside triphosphate diphosphatase: mazG (WDV74_03560).
* Nicotinamide => Nicotinate. Nicotinamide + H2O <=> Nicotinate + Ammonia (R01268, EC 3.5.1.19). Catalysed by nicotinamidase/pyrazinamidase: pncA (WDV74_09240).
* NAD+ => Nicotinamide D-ribonucleotide. NAD+ + H2O <=> AMP + Nicotinamide D-ribonucleotide (R00103, EC 3.6.1.22, 3.6.1.9). Catalysed by NAD+ diphosphatase: nudC; nucleoside triphosphate diphosphatase: mazG.
* Nicotinamide D-ribonucleotide <=> NAD+. ATP + Nicotinamide D-ribonucleotide <=> Diphosphate + NAD+ (R00137, EC 2.7.7.1, 2.7.7.18). Catalysed by nicotinate-nucleotide adenylyltransferase: nadD; HTH-type transcriptional regulator, transcriptional repressor of NAD biosynthesis genes: nadR.
* NAD+ => NADP+. ATP + NAD+ <=> ADP + NADP+ (R00104, EC 2.7.1.23). Catalysed by NAD+ kinase: nadK (WDV74_04555).
* NAD+ <=> NADP+. NADPH + NAD+ <=> NADP+ + NADH (R00112, EC 1.6.1.1). Catalysed by NAD(P) transhydrogenase: sthA (WDV74_15915).
* NAD+ => Nicotinamide. NAD+ + Histone N6-acetyl-L-lysine + H2O <=> Nicotinamide + Histone-L-lysine + O-Acetyl-ADP-ribose + H+ (R10633, EC 2.3.1.286). Catalysed by NAD-dependent protein deacetylase/lipoamidase: cobB (WDV74_06135).
* NAD+ => Nicotinamide. NAD+ + Protein N6-acetyl-L-lysine + H2O <=> Nicotinamide + Protein lysine + O-Acetyl-ADP-ribose + H+ (R10634, EC 2.3.1.286). Catalysed by NAD-dependent protein deacetylase/lipoamidase: cobB.
* NAD+ <=> NADP+. NADPH + NAD+ + H+ <=> NADP+ + NADH + H+ (R13176, EC 7.1.1.1). Catalysed by proton-translocating NAD(P)+ transhydrogenase subunit beta: pntB (WDV74_08585).
* Nicotinamide D-ribonucleotide => Nicotinate D-ribonucleotide. Nicotinamide D-ribonucleotide + H2O <=> Nicotinate D-ribonucleotide + Ammonia (R02322, EC 3.5.1.42). Catalysed by nicotinamide-nucleotide amidase: pncC (WDV74_11845).
* Nicotinamide D-ribonucleotide => Nicotinamide-beta-riboside. Nicotinamide D-ribonucleotide + H2O <=> Nicotinamide-beta-riboside + Orthophosphate (R02323, EC 3.1.3.5). Catalysed by 5'/3'-nucleotidase: surE; 5'-nucleotidase / UDP-sugar diphosphatase: ushA.
* Nicotinamide-beta-riboside <=> Nicotinamide. Nicotinamide-beta-riboside + Orthophosphate <=> Nicotinamide + alpha-D-Ribose 1-phosphate (R02294, EC 2.4.2.1). Catalysed by purine-nucleoside phosphorylase: deoD.
* Nicotinamide-beta-riboside => Nicotinamide D-ribonucleotide. ATP + Nicotinamide-beta-riboside <=> ADP + Nicotinamide D-ribonucleotide (R02324, EC 2.7.1.22). Catalysed by HTH-type transcriptional regulator, transcriptional repressor of NAD biosynthesis genes: nadR.
